Cobalamine/B12 biosynthesis in Anaerostipes hadrus BPB5

Genome GCF_001998765.1 (Clostridia); 2 of 24 orthologous groups present.

- CysG, Uroporphyrinogen-III C-methyltransferase (COG0007; EC 2.1.1.107): DO83_RS14695 (WP_077327407.1, 780 aa)
  uroporphyrinogen III + 2 S-adenosyl-L-methionine = precorrin-2 + 2 S-adenosyl-L-homocysteine + H(+)
- BtuR, ATP:corrinoid adenosyltransferase (COG2109; EC 2.5.1.17): DO83_RS12925 (WP_008392031.1, 162 aa)
  (1) 2 cob(II)alamin + reduced [electron-transfer flavoprotein] + 2 ATP = 2 adenosylcob(III)alamin + 2 triphosphate + oxidized [electron-transfer flavoprotein] + 3 H(+). (2) 2 cob(II)yrinate a,c diamide + reduced [electron-transfer flavoprotein] + 2 ATP = 2 adenosylcob(III)yrinate a,c-diamide + 2 triphosphate + oxidized [electron-transfer flavoprotein] + 3 H(+)
Not found in this genome: CobF (COG2243), CobJ (COG1010), CobM (COG2875), CobK (COG2099), CobL (COG2241), CobL (COG2242), CobH (COG2082), CobB (COG1797), CobN (COG1429), CobT2 (COG4547), PduO (COG2096), CobQ (COG1492), CbiB (COG1270), CobY (COG2266), CobU (COG2087), CobS (COG0368), CbiK (COG4822), SirB (COG2138), CbiG (COG2073), CbiD (COG1903), CobT (COG2038), CbiZ (COG1865)
